Degradation of flavonoids - Mycolicibacterium smegmatis MC2 155
KEGG pathway msb00946
Organism: Mycolicibacterium smegmatis MC2 155 (Prokaryotes > Bacteria > Actinomycetota > Mycolicibacterium)
Genes are placed on KEGG's reference pathway by orthology. The organism may not use every step.
Class: Metabolism > Biosynthesis of other secondary metabolites

Reactions
  Daidzin => Daidzein. Daidzin + H2O <=> Daidzein + beta-D-Glucose (R13051, EC 3.2.1.21). Catalysed by beta-glucosidase: LJ00_12720; beta-glucosidase: LJ00_25435.
  Genistin => Genistein. Genistin + H2O <=> Genistein + beta-D-Glucose (R13052, EC 3.2.1.21). Catalysed by beta-glucosidase: LJ00_12720; beta-glucosidase: LJ00_25435.
  Isoquercitrin => Quercetin. Isoquercitrin + H2O <=> Quercetin + beta-D-Glucose (R13065, EC 3.2.1.21). Catalysed by beta-glucosidase: LJ00_12720; beta-glucosidase: LJ00_25435.
  Naringenin 7-O-beta-D-glucoside => Naringenin. Naringenin 7-O-beta-D-glucoside + H2O <=> Naringenin + beta-D-Glucose (R13081, EC 3.2.1.21). Catalysed by beta-glucosidase: LJ00_12720; beta-glucosidase: LJ00_25435.
